Fatty acid biosynthesis - Saccharolobus solfataricus P2
KEGG pathway sso00061
Organism: Saccharolobus solfataricus P2 (Prokaryotes > Archaea > Thermoproteota > Saccharolobus)
Projected from a reference pathway through KEGG orthologs, so not all of it need apply to this organism.
Class: Metabolism > Lipid metabolism

Reactions
- Acetoacetyl-[acp] <=> (3R)-3-Hydroxybutanoyl-[acyl-carrier protein]. (3R)-3-Hydroxybutanoyl-[acyl-carrier protein] + NADP+ <=> Acetoacetyl-[acp] + NADPH + H+ (R04533, EC 1.1.1.100). Catalysed by 3-oxoacyl-[acyl-carrier protein] reductase: fabG-1 (SSO0975), fabG-5 (SSO2276), fabG-6 (SSO2289), fabG-7 (SSO2500), fabG-10 (SSO3114).
- 3-Oxohexanoyl-[acp] <=> (3R)-3-Hydroxyhexanoyl-[acyl-carrier protein]. (3R)-3-Hydroxyhexanoyl-[acyl-carrier protein] + NADP+ <=> 3-Oxohexanoyl-[acp] + NADPH + H+ (R04953, EC 1.1.1.100). Catalysed by 3-oxoacyl-[acyl-carrier protein] reductase: fabG-1, fabG-5, fabG-6, fabG-7, fabG-10.
- 3-Oxooctanoyl-[acp] <=> (3R)-3-Hydroxyoctanoyl-[acyl-carrier protein]. (3R)-3-Hydroxyoctanoyl-[acyl-carrier protein] + NADP+ <=> 3-Oxooctanoyl-[acp] + NADPH + H+ (R04536, EC 1.1.1.100). Catalysed by 3-oxoacyl-[acyl-carrier protein] reductase: fabG-1, fabG-5, fabG-6, fabG-7, fabG-10.
- 3-Oxodecanoyl-[acp] <=> (3R)-3-Hydroxydecanoyl-[acyl-carrier protein]. (3R)-3-Hydroxydecanoyl-[acyl-carrier protein] + NADP+ <=> 3-Oxodecanoyl-[acp] + NADPH (R04534, EC 1.1.1.100). Catalysed by 3-oxoacyl-[acyl-carrier protein] reductase: fabG-1, fabG-5, fabG-6, fabG-7, fabG-10.
- 3-Oxododecanoyl-[acp] <=> (3R)-3-Hydroxydodecanoyl-[acyl-carrier protein]. (3R)-3-Hydroxydodecanoyl-[acyl-carrier protein] + NADP+ <=> 3-Oxododecanoyl-[acp] + NADPH + H+ (R04964, EC 1.1.1.100). Catalysed by 3-oxoacyl-[acyl-carrier protein] reductase: fabG-1, fabG-5, fabG-6, fabG-7, fabG-10.
- 3-Oxotetradecanoyl-[acp] <=> (3R)-3-Hydroxytetradecanoyl-[acyl-carrier protein]. (3R)-3-Hydroxytetradecanoyl-[acyl-carrier protein] + NADP+ <=> 3-Oxotetradecanoyl-[acp] + NADPH + H+ (R04566, EC 1.1.1.100). Catalysed by 3-oxoacyl-[acyl-carrier protein] reductase: fabG-1, fabG-5, fabG-6, fabG-7, fabG-10.
- 3-Oxohexadecanoyl-[acp] <=> (3R)-3-Hydroxypalmitoyl-[acyl-carrier protein]. (3R)-3-Hydroxypalmitoyl-[acyl-carrier protein] + NADP+ <=> 3-Oxohexadecanoyl-[acp] + NADPH + H+ (R04543, EC 1.1.1.100). Catalysed by 3-oxoacyl-[acyl-carrier protein] reductase: fabG-1, fabG-5, fabG-6, fabG-7, fabG-10.
- Hexadecanoic acid => Palmitoyl-CoA. ATP + Hexadecanoic acid + CoA <=> AMP + Palmitoyl-CoA + Diphosphate (R01280, EC 6.2.1.3). Catalysed by long-chain-fatty-acid---CoA ligase: fadD-1 (SSO0369), fadD-3 (SSO3064).
- 3-Oxoacyl-[acyl-carrier protein] <=> (3R)-3-Hydroxyacyl-[acyl-carrier protein]. (3R)-3-Hydroxyacyl-[acyl-carrier protein] + NADP+ <=> 3-Oxoacyl-[acyl-carrier protein] + NADPH + H+ (R02767, EC 1.1.1.100). Catalysed by 3-oxoacyl-[acyl-carrier protein] reductase: fabG-1, fabG-5, fabG-6, fabG-7, fabG-10.
- 3-Oxostearoyl-[acp] <=> (3R)-3-Hydroxyoctadecanoyl-[acyl-carrier protein]. 3-Oxostearoyl-[acp] + NADPH + H+ <=> (3R)-3-Hydroxyoctadecanoyl-[acyl-carrier protein] + NADP+ (R07763, EC 1.1.1.100). Catalysed by 3-oxoacyl-[acyl-carrier protein] reductase: fabG-1, fabG-5, fabG-6, fabG-7, fabG-10.
- Long-chain fatty acid => Long-chain acyl-CoA. ATP + Long-chain fatty acid + CoA <=> AMP + Diphosphate + Long-chain acyl-CoA (R00390, EC 6.2.1.3). Catalysed by long-chain-fatty-acid---CoA ligase: fadD-1, fadD-3.

Compounds on the reference map, across all species
Acetyl-CoA; Malonyl-CoA; Palmitoyl-CoA; Acyl-[acyl-carrier protein]; Acyl-carrier protein; Hexadecanoic acid; Malonate; Long-chain fatty acid; 3-Oxoacyl-[acyl-carrier protein]; trans-2,3-Dehydroacyl-[acyl-carrier protein]; (9Z)-Octadecenoic acid; Oleoyl-[acyl-carrier protein]; Malonyl-[acyl-carrier protein]; (3R)-3-Hydroxyacyl-[acyl-carrier protein]; Octadecanoic acid; Decanoic acid; Dodecanoic acid; Long-chain acyl-CoA; Acetyl-[acyl-carrier protein]; Octadecanoyl-[acyl-carrier protein]; cis-Dec-3-enoyl-[acp]; But-2-enoyl-[acyl-carrier protein]; (3R)-3-Hydroxybutanoyl-[acyl-carrier protein]; (3R)-3-Hydroxydecanoyl-[acyl-carrier protein]; (3R)-3-Hydroxyoctanoyl-[acyl-carrier protein]; (3R)-3-Hydroxypalmitoyl-[acyl-carrier protein]; (3R)-3-Hydroxytetradecanoyl-[acyl-carrier protein]; Dodecanoyl-[acyl-carrier protein]; Acetoacetyl-[acp]; Butyryl-[acp]; 3-Oxohexanoyl-[acp]; (3R)-3-Hydroxyhexanoyl-[acyl-carrier protein]; trans-Hex-2-enoyl-[acp]; Hexanoyl-[acp]; 3-Oxooctanoyl-[acp]; trans-Oct-2-enoyl-[acp]; Octanoyl-[acp]; 3-Oxodecanoyl-[acp]; trans-Dec-2-enoyl-[acp]; Decanoyl-[acp]; 3-Oxododecanoyl-[acp]; (3R)-3-Hydroxydodecanoyl-[acyl-carrier protein]; trans-Dodec-2-enoyl-[acp]; 3-Oxotetradecanoyl-[acp]; trans-Tetradec-2-enoyl-[acp]; Tetradecanoyl-[acp]; 3-Oxohexadecanoyl-[acp]; trans-Hexadec-2-enoyl-[acp]; Hexadecanoyl-[acp]; Octanoic acid; Tetradecanoic acid; (9Z)-Hexadecenoic acid; 3-Oxostearoyl-[acp]; (3R)-3-Hydroxyoctadecanoyl-[acyl-carrier protein]; (2E)-Octadecenoyl-[acp]; Hexadecenoyl-[acyl-carrier protein]; Long-chain acyl-[acyl-carrier protein]; n-7 Unsaturated acyl-[acyl-carrier protein]

Modules complete in this genome
- beta-Oxidation, acyl-CoA synthesis (M00086)

Related pathways
- Citrate cycle (TCA cycle); Fatty acid degradation; beta-Alanine metabolism; Glycerolipid metabolism; Glycerophospholipid metabolism; Pyruvate metabolism; Lipoic acid metabolism
